Entner-Doudoroff pathway in Pseudoduganella armeniaca

Class: Carbohydrate metabolism. Proteins placed by automatic annotation (unreviewed entries).

Member: phosphogluconate dehydratase (EC 4.2.1.12). Genes: edd (C9I28_22485, A0A2R4CEN1)
  6-phospho-D-gluconate = 2-dehydro-3-deoxy-6-phospho-D-gluconate + H2O [RHEA:17277]
